D-Amino acid metabolism - Fuerstiella marisgermanici
KEGG pathway fmr00470
Organism: Fuerstiella marisgermanici (Prokaryotes > Bacteria > Planctomycetota > Fuerstiella)
Derived from the reference map by orthology, which does not show that the pathway is active here.
Class: Metabolism > Metabolism of other amino acids

## Hydroxyproline degradation, trans-4-hydroxy-L-proline => 2-oxoglutarate (module M00948, partly present)
Step 1: Hydroxyproline <=> cis-4-Hydroxy-D-proline (R03296, EC 5.1.1.8). Catalysed by 4-hydroxyproline epimerase: Fuma_03369.
Step 2: cis-4-Hydroxy-D-proline => 1-Pyrroline-4-hydroxy-2-carboxylate. cis-4-Hydroxy-D-proline + Acceptor <=> 1-Pyrroline-4-hydroxy-2-carboxylate + Reduced acceptor (R11428, EC 1.5.99.-). Catalysed by D-hydroxyproline dehydrogenase subunit beta: Fuma_03959.
Step 3: 1-Pyrroline-4-hydroxy-2-carboxylate => 2,5-Dioxopentanoate. 1-Pyrroline-4-hydroxy-2-carboxylate + H2O <=> 2,5-Dioxopentanoate + Ammonia (R02280, EC 3.5.4.22). Catalysed by 1-pyrroline-4-hydroxy-2-carboxylate deaminase: dapA_1 (Fuma_04091).
Step 4: 2,5-Dioxopentanoate => 2-Oxoglutarate. 2,5-Dioxopentanoate + NADP+ + H2O <=> 2-Oxoglutarate + NADPH + H+ (R00264, EC 1.2.1.26). Catalysed by 2,5-dioxopentanoate dehydrogenase: aldH (Fuma_03966).

## Further reactions
D-Alanine => D-Alanyl-D-alanine. ATP + 2 D-Alanine <=> ADP + Orthophosphate + D-Alanyl-D-alanine (R01150, EC 6.3.2.4). Catalysed by D-alanine-D-alanine ligase: ddlB_1 (Fuma_01034), ddlB_2 (Fuma_03311).
D-Glutamine => D-Glutamate. D-Glutamine + H2O <=> D-Glutamate + Ammonia (R01579, EC 3.5.1.2). Catalysed by glutaminase: glsA (Fuma_04951); phosphoribosylformylglycinamidine synthase subunit PurQ / glutaminase: purL_1 (Fuma_04735).
D-Glutamate => UDP-N-acetylmuramoyl-L-alanyl-D-glutamate. ATP + UDP-N-acetylmuramoyl-L-alanine + D-Glutamate <=> ADP + Orthophosphate + UDP-N-acetylmuramoyl-L-alanyl-D-glutamate (R02783, EC 6.3.2.9). Catalysed by UDP-N-acetylmuramoylalanine--D-glutamate ligase: murD (Fuma_01599).
D-Glutamate => N-Acetyl-D-glutamate. D-Glutamate + Acetyl-CoA <=> N-Acetyl-D-glutamate + CoA (R13096, EC 2.3.1.-). Catalysed by D-glutamate N-acetyltransferase: Fuma_02520, Fuma_05236.
N-Acetyl-D-glutamate <=> N-Acetyl-L-glutamate (R13097, EC 5.1.1.25). Catalysed by L-Ala-D/L-Glu epimerase / N-acetyl-D-glutamate racemase: ycjG (Fuma_05235), ykfB_2 (Fuma_02559), ykfB_1 (Fuma_00147).
D-Phenylalanine => Phenylpyruvate. D-Phenylalanine + H2O + Quinone <=> Phenylpyruvate + Ammonia + Hydroquinone (R01374, EC 1.4.5.1). Catalysed by D-amino-acid dehydrogenase: dadA (Fuma_03370).
LL-2,6-Diaminoheptanedioate <=> meso-2,6-Diaminoheptanedioate (R02735, EC 5.1.1.7). Catalysed by diaminopimelate epimerase: dapF (Fuma_03907).
meso-2,6-Diaminoheptanedioate => L-Lysine. meso-2,6-Diaminoheptanedioate <=> L-Lysine + CO2 (R00451, EC 4.1.1.20). Catalysed by diaminopimelate decarboxylase: ldc (Fuma_06208), lysA (Fuma_01017).
